Organism: Beta vulgaris subsp. vulgaris
Source: MapMan bin assignment (MapMan store resource 534)

Genes assigned to this bin (1):
- bv2_041400_jsfx

MapMan bin: Protein biosynthesis > organelle machinery > mitochondrial ribosome biogenesis > large ribosomal subunit proteome > component mL54
Identifier: 17.6.1.2.36
Parent bin: Protein biosynthesis > organelle machinery > mitochondrial ribosome biogenesis > large ribosomal subunit proteome
